L-homocysteine biosynthesis in Gemmobacter caeni

Class: Amino-acid biosynthesis. Proteins placed by automatic annotation (unreviewed entries).

Sub-pathway: L-homocysteine from S-adenosyl-L-homocysteine
Step 1 of 1: adenosylhomocysteinase (EC 3.13.2.1). Genes: ahcY (C8N34_12623, A0A2T6AFX2)
  S-adenosyl-L-homocysteine + H2O = L-homocysteine + adenosine [RHEA:21708]
